A KEGG organism pathway
Organism: Litorilituus sediminis (Prokaryotes > Bacteria > other Gammaproteobacteria > Litorilituus)
Projected from a reference pathway through KEGG orthologs, so not all of it need apply to this organism.
Only part of this genome's gene assignments is listed here.

## Genes
* ffs (EMK97_17755): signal recognition particle 4.5S RNA [K01983]
* secA (EMK97_14200): preprotein translocase subunit SecA [K03070; EC 7.4.2.8]
* secB (EMK97_13415): protein-export chaperone SecB [K03071]
* secD (EMK97_06730): protein translocase subunit SecD [K03072]
* secE (EMK97_09860): preprotein translocase subunit SecE [K03073]
* secF (EMK97_06725): protein translocase subunit SecF [K03074]
* secG (EMK97_00265): preprotein translocase subunit SecG [K03075]
* secY (EMK97_13960): preprotein translocase subunit SecY [K03076]
* lepB (EMK97_15855): signal peptidase I [K03100; EC 3.4.21.89]
* EMK97_06255: lipoprotein signal peptidase [K03101; EC 3.4.23.36]
* EMK97_16050: signal recognition particle protein [K03106; EC 3.6.5.4]
* ftsY (EMK97_11195): signal recognition particle-docking protein FtsY [K03110]
* tatA (EMK97_11170): Sec-independent protein translocase subunit TatA [K03116]
* tatB (EMK97_11165): Sec-independent protein translocase subunit TatB [K03117]
* tatC (EMK97_11160): twin-arginine translocase subunit TatC [K03118]
* yajC (EMK97_06735): preprotein translocase subunit YajC [K03210]
* yidC (EMK97_11550): membrane protein insertase YidC [K03217]

The pathway described above: Protein export - Litorilituus sediminis
KEGG pathway lsd03060
Class: Genetic Information Processing > Folding, sorting and degradation

The protein export is the active transport of proteins from the cytoplasm to the exterior of the cell, or to the periplasmic compartment in Gram-negative bacteria. The sec dependent pathway is the general protein export system that transports newly synthesized proteins into or across the cell membrane. The translocation channel is formed from a conserved trimeric membrane protein complex, called the Sec61/SecY complex. The twin-arginine translocation (Tat) pathway is another protein transport system that transports folded proteins in bacteria, archaea, and chloroplasts. Many Tat systems comprise three functionally different membrane proteins, TatA, TatB, and TatC, but TatA and TatE seem to have overlapping functions, with TatA having by far the more important role.
